biotin biosynthesis I in Flavobacterium frigidarium
Subsystem of Flavobacterium_frigidarium_A3_bc50__testmultiplegenomes.RAST.fbamodel (TheMEMOLab/SalmonMicrobialGenomeAtlas_SMGA), a genome-scale metabolic model of Flavobacterium frigidarium. It holds 8 reactions and 9 genes.
The model file names no subsystems; reactions are grouped by the subsystem or pathway that their identifiers have in BiGG, VMH, KEGG or MetaCyc, so a group may be only a fragment of its pathway.

- Malonyl-acyl-carrierprotein- + Malonyl-acp-methyl-ester <=> CO2 + ACP + 3-Ketoglutaryl-ACP-methyl-ester in the cytosol_0. 3 oxo glutaryl acp methyl ester synthase, encoded by Flavobacterium_frigidarium_A3_bc50__testmultiplegenomes.RAST.CDS.1932 or (Flavobacterium_frigidarium_A3_bc50__testmultiplegenomes.RAST.CDS.317 or Flavobacterium_frigidarium_A3_bc50__testmultiplegenomes.RAST.CDS.3321).
- NADPH + H+ + 3-Ketoglutaryl-ACP-methyl-ester <=> NADP + 3-Hydroxyglutaryl-ACP-methyl-ester in the cytosol_0. 3-oxo-glutaryl-[acp] methyl ester reductase (EC 1.1.1.100), encoded by Flavobacterium_frigidarium_A3_bc50__testmultiplegenomes.RAST.CDS.1781.
- 3-Hydroxyglutaryl-ACP-methyl-ester => H2O + Enoylglutaryl-ACP-methyl-esters in the cytosol_0. RXN-11477 (EC 4.2.1.59), encoded by Flavobacterium_frigidarium_A3_bc50__testmultiplegenomes.RAST.CDS.1933 or Flavobacterium_frigidarium_A3_bc50__testmultiplegenomes.RAST.CDS.1773.
- NADPH + H+ + Enoylglutaryl-ACP-methyl-esters <=> NADP + Glutaryl-ACP-methyl-esters in the cytosol_0. RXN-11478 (EC 1.3.1.10), encoded by Flavobacterium_frigidarium_A3_bc50__testmultiplegenomes.RAST.CDS.2315 or Flavobacterium_frigidarium_A3_bc50__testmultiplegenomes.RAST.CDS.2311.
- Malonyl-acyl-carrierprotein- + Glutaryl-ACP-methyl-esters => CO2 + ACP + 3-Ketopimeloyl-ACP-methyl-esters in the cytosol_0. RXN-11479 (EC 2.3.1.41), encoded by Flavobacterium_frigidarium_A3_bc50__testmultiplegenomes.RAST.CDS.1932.
- NADPH + H+ + 3-Ketopimeloyl-ACP-methyl-esters <=> NADP + 3-hydroxypimeloyl-ACP-methyl-esters in the cytosol_0. 3-oxo-pimeloyl-[acp] methyl ester reductase (EC 1.1.1.100), encoded by Flavobacterium_frigidarium_A3_bc50__testmultiplegenomes.RAST.CDS.1781.
- 3-hydroxypimeloyl-ACP-methyl-esters => H2O + Enoylpimeloyl-ACP-methyl-esters in the cytosol_0. RXN-11481 (EC 4.2.1.59), encoded by Flavobacterium_frigidarium_A3_bc50__testmultiplegenomes.RAST.CDS.1933 or Flavobacterium_frigidarium_A3_bc50__testmultiplegenomes.RAST.CDS.1773.
- 2 S-Adenosyl-L-methionine + L-Cysteine + Dethiobiotin => L-Alanine + 2 L-Methionine + BIOT + 2 5'-Deoxyadenosine in the cytosol_0. biotin synthase (EC 2.8.1.6), encoded by Flavobacterium_frigidarium_A3_bc50__testmultiplegenomes.RAST.CDS.320.

Genes: Flavobacterium_frigidarium_A3_bc50__testmultiplegenomes.RAST.CDS.1781, Flavobacterium_frigidarium_A3_bc50__testmultiplegenomes.RAST.CDS.1933, Flavobacterium_frigidarium_A3_bc50__testmultiplegenomes.RAST.CDS.1773, Flavobacterium_frigidarium_A3_bc50__testmultiplegenomes.RAST.CDS.2315, Flavobacterium_frigidarium_A3_bc50__testmultiplegenomes.RAST.CDS.2311, Flavobacterium_frigidarium_A3_bc50__testmultiplegenomes.RAST.CDS.1932, Flavobacterium_frigidarium_A3_bc50__testmultiplegenomes.RAST.CDS.317, Flavobacterium_frigidarium_A3_bc50__testmultiplegenomes.RAST.CDS.3321, Flavobacterium_frigidarium_A3_bc50__testmultiplegenomes.RAST.CDS.320